Organism: Halopiger xanaduensis SH-6. Proteins placed by automatic annotation (unreviewed entries).

Sub-pathway: L-glutamate from L-proline
Step 1 of 2: proline dehydrogenase (EC 1.5.5.2). Genes: Halxa_2277 (F8D9G0), Halxa_0553 (F8DDP8)
  L-proline + a quinone = (S)-1-pyrroline-5-carboxylate + a quinol + H(+) [RHEA:23784]

Pathway: L-proline degradation into L-glutamate (amino-acid degradation) in Halopiger xanaduensis SH-6.
